One subsystem of EMBL GEMs Algibacter pectinivorans DSM 25730, a genome-scale metabolic model of Algibacter pectinivorans DSM 25730: 93 reactions and 25 genes.
The model file names no subsystems; reactions are grouped by the subsystem or pathway that their identifiers have in BiGG, VMH, KEGG or MetaCyc, so a group may be only a fragment of its pathway.

1. 1,2 diacylglycerol transport via flipping (periplasm to cytoplasm, n-C14:1)
   1,2-Diacyl-sn-glycerol (ditetradec-7-enoyl, n-C14:1) [periplasm] => 1,2-Diacyl-sn-glycerol (ditetradec-7-enoyl, n-C14:1) [cytosol]

2. 1,2 diacylglycerol transport via flipping (periplasm to cytoplasm, n-C16:1)
   1,2-Diacyl-sn-glycerol (dihexadec-9-enoyl, n-C16:1) [periplasm] => 1,2-Diacyl-sn-glycerol (dihexadec-9-enoyl, n-C16:1) [cytosol]

3. 1,2 diacylglycerol transport via flipping (periplasm to cytoplasm, n-C18:1)
   1,2-Diacyl-sn-glycerol (dioctadec-11-enoyl, n-C18:1) [periplasm] => 1,2-Diacyl-sn-glycerol (dioctadec-11-enoyl, n-C18:1) [cytosol]

4. 2-Acyl-sn-glycero-3-phosphatidate (n-C14:1) transporter via facilitated diffusion (periplasm)
   2-tetradec-7-enoyl-sn-glycerol 3-phosphate [periplasm] => 2-tetradec-7-enoyl-sn-glycerol 3-phosphate [cytosol]

5. 2-Acyl-sn-glycero-3-phosphoethanolamine (n-C14:0) transporter via facilitated diffusion (periplasm)
   2-Acyl-sn-glycero-3-phosphoethanolamine (n-C14:0) [periplasm] => 2-Acyl-sn-glycero-3-phosphoethanolamine (n-C14:0) [cytosol]

6. 2-Acyl-sn-glycero-3-phosphoethanolamine (n-C14:1) transporter via facilitated diffusion (periplasm)
   2-Acyl-sn-glycero-3-phosphoethanolamine (n-C14:1) [periplasm] => 2-Acyl-sn-glycero-3-phosphoethanolamine (n-C14:1) [cytosol]

7. 2-Acyl-sn-glycero-3-phosphoglycerol (n-C18:1) transporter via facilitated diffusion (periplasm)
   2-Acyl-sn-glycero-3-phosphoglycerol (n-C18:1) [periplasm] => 2-Acyl-sn-glycero-3-phosphoglycerol (n-C18:1) [cytosol]

8. H+/Isovalerate symport (periplasm)
   H+ [periplasm] + 3-Methylbutanoic acid [periplasm] => H+ [cytosol] + 3-Methylbutanoic acid [cytosol]
   Genes: WP_092852340.1

9. Na+/Isovalerate symport (periplasm)
   Sodium [periplasm] + 3-Methylbutanoic acid [periplasm] => Sodium [cytosol] + 3-Methylbutanoic acid [cytosol]
   Genes: WP_092852340.1

10. 4 hydroxyphenylacetate transport in via proton symport periplasm
   H+ [periplasm] + 4-Hydroxyphenylacetate [periplasm] => H+ [cytosol] + 4-Hydroxyphenylacetate [cytosol]
   Genes: WP_092849005.1

11. 4-hydroxy-L-threonine transport
   H+ [periplasm] + 4-Hydroxy-L-threonine [periplasm] <=> 4-Hydroxy-L-threonine [cytosol] + H+ [cytosol]

12. 5-Dehydro-D-gluconate transport via proton symport, reversible (periplasm)
   5-Dehydro-D-gluconate [periplasm] + H+ [periplasm] <=> 5-Dehydro-D-gluconate [cytosol] + H+ [cytosol]

13. Acetate reversible transport via proton symport (periplasm)
   Acetate [periplasm] + H+ [periplasm] <=> Acetate [cytosol] + H+ [cytosol]
   Genes: WP_092852340.1

14. Na+/Acetate symport (periplasm)
   Acetate [periplasm] + Sodium [periplasm] <=> Acetate [cytosol] + Sodium [cytosol]
   Genes: WP_092852340.1

15. D-alanyl-D-alanine (DalaDala) transport via ABC system (periplasm)
   ATP [cytosol] + H2O [cytosol] + D-Alanyl-D-alanine [periplasm] => ADP [cytosol] + D-Alanyl-D-alanine [cytosol] + H+ [cytosol] + Phosphate [cytosol]

16. L-arabinose transport via proton antiport (periplasm)
   L-Arabinose [cytosol] + H+ [periplasm] => H+ [cytosol] + L-Arabinose [periplasm]
   Genes: WP_092850610.1

17. L-asparagine reversible transport via proton symport (periplasm)
   L-Asparagine [periplasm] + H+ [periplasm] <=> L-Asparagine [cytosol] + H+ [cytosol]

18. Arsenite transporter via sodium antiport (periplasm)
   Arsenite [cytosol] + Sodium [periplasm] => Sodium [cytosol] + Arsenite [periplasm]
   Genes: WP_092852358.1

19. L-aspartate transport in via proton symport (periplasm)
   L-Aspartate [periplasm] + H+ [periplasm] => L-Aspartate [cytosol] + H+ [cytosol]
   Genes: WP_092850489.1 or WP_092853210.1

20. Butanol transport via proton symport (periplasm)
   H+ [periplasm] + Butanol [periplasm] <=> H+ [cytosol] + Butanol [cytosol]

21. Butyrate transport via proton symport, reversible (periplasm)
   Butyrate (n-C4:0) [periplasm] + H+ [periplasm] <=> Butyrate (n-C4:0) [cytosol] + H+ [cytosol]
   Genes: WP_092852340.1

22. Butyrate transport via sodium symport (periplasm)
   Butyrate (n-C4:0) [periplasm] + Sodium [periplasm] => Butyrate (n-C4:0) [cytosol] + Sodium [cytosol]
   Genes: WP_092852340.1

23. CO2 transporter via diffusion (periplasm)
   CO2 [periplasm] <=> CO2 [cytosol]
   Genes: none (spontaneous)

24. Coprogen transport via ABC system (periplasm)
   ATP [cytosol] + H2O [cytosol] + Coprogen [periplasm] => ADP [cytosol] + Coprogen [cytosol] + H+ [cytosol] + Phosphate [cytosol]

25. D-arabinose transport via proton antiport (periplasm)
   H+ [periplasm] + D Arabinose [cytosol] => H+ [cytosol] + D Arabinose [periplasm]
   Genes: WP_092850610.1 or WP_092851197.1

26. Deoxy D ribose transport via proton symport periplasm
   H+ [periplasm] + Deoxyribose [periplasm] <=> H+ [cytosol] + Deoxyribose [cytosol]
   Genes: WP_092847500.1 or WP_092851183.1

27. Ethanol reversible transport via diffusion (periplasm)
   Ethanol [periplasm] <=> Ethanol [cytosol]
   Genes: none (spontaneous)

28. Formaldehyde transport via diffusion (periplasm)
   Formaldehyde [periplasm] <=> Formaldehyde [cytosol]
   Genes: none (spontaneous)

29. Enterochelin transport2 via ABC system periplasm
   ATP [cytosol] + Enterochelin [cytosol] + H2O [cytosol] => ADP [cytosol] + H+ [cytosol] + Phosphate [cytosol] + Enterochelin [periplasm]
   Genes: WP_092851925.1

30. Formate transport via diffusion (cytoplasm to periplasm)
   Formate [cytosol] => Formate [periplasm]

31. D-fructuronate transport via proton symport, reversible (periplasm)
   D-Fructuronate [periplasm] + H+ [periplasm] <=> D-Fructuronate [cytosol] + H+ [cytosol]

32. L-fucose transport via proton symport (periplasm)
   L-Fucose [periplasm] + H+ [periplasm] <=> L-Fucose [cytosol] + H+ [cytosol]
   Genes: WP_092851183.1

33. D-galacturonate transport via proton symport, reversible (periplasm)
   D-Galacturonate [periplasm] + H+ [periplasm] <=> D-Galacturonate [cytosol] + H+ [cytosol]
   Genes: WP_092851296.1

34. D-glucose transport in via proton symport (periplasm)
   D-Glucose [periplasm] + H+ [periplasm] => D-Glucose [cytosol] + H+ [cytosol]
   Genes: WP_092851201.1

35. D-glucuronate transport via proton symport, reversible (periplasm)
   D-Glucuronate [periplasm] + H+ [periplasm] <=> D-Glucuronate [cytosol] + H+ [cytosol]
   Genes: WP_092851296.1

36. L-glutamate transport via proton symport, reversible (periplasm)
   L-Glutamate [periplasm] + H+ [periplasm] <=> L-Glutamate [cytosol] + H+ [cytosol]
   Genes: WP_092850489.1 or WP_092853210.1

37. Sn-Glycerol 3-phosphate transport via ABC system (periplasm), EC 3.6.3.20
   ATP [cytosol] + H2O [cytosol] + Glycerol 3-phosphate [periplasm] => ADP [cytosol] + Glycerol 3-phosphate [cytosol] + H+ [cytosol] + Phosphate [cytosol]

38. Glycerol transport via channel (periplasm)
   Glycerol [cytosol] <=> Glycerol [periplasm]
   Genes: none (spontaneous)

39. Guanine transport via diffusion (periplasm)
   Guanine [periplasm] <=> Guanine [cytosol]

40. H2O transport via diffusion (periplasm)
   H2O [periplasm] <=> H2O [cytosol]
   Genes: none (spontaneous)

41. Hydrogen transport diffusion (periplasm)
   H2 [periplasm] <=> H2 [cytosol]
   Genes: none (spontaneous)

42. Hexanoate transport via proton symport, reversible (periplasm)
   H+ [periplasm] + Hexanoate (n-C6:0) [periplasm] <=> H+ [cytosol] + Hexanoate (n-C6:0) [cytosol]

43. Hypoxanthine transport (periplasm)
   Hypoxanthine [periplasm] <=> Hypoxanthine [cytosol]

44. L-isoleucine reversible transport via proton symport (periplasm)
   H+ [periplasm] + L-Isoleucine [periplasm] <=> H+ [cytosol] + L-Isoleucine [cytosol]

45. Na+/myo-inositol symporter (periplasm)
   Myo-Inositol [periplasm] + Sodium [periplasm] => Myo-Inositol [cytosol] + Sodium [cytosol]
   Genes: WP_092850391.1

46. KDO(2)-lipid IV A transport via ABC system (periplasm)
   ATP [cytosol] + H2O [cytosol] + KDO(2)-lipid IV(A) [cytosol] => ADP [cytosol] + H+ [cytosol] + Phosphate [cytosol] + KDO(2)-lipid IV(A) [periplasm]
   Genes: WP_092852834.1 or WP_092853457.1

47. L-alanyl-L-glutamate transport in via proton symport (periplasm)
   L-alanine-L-glutamate [periplasm] + H+ [periplasm] => L-alanine-L-glutamate [cytosol] + H+ [cytosol]
   Genes: WP_092851338.1

48. Lactose transport via proton aniport (periplasm)
   Lactose [cytosol] + H+ [periplasm] => H+ [cytosol] + Lactose [periplasm]
   Genes: WP_092850610.1

49. L-leucine reversible transport via proton symport (periplasm)
   H+ [periplasm] + L-Leucine [periplasm] <=> H+ [cytosol] + L-Leucine [cytosol]

50. Methanol reversible transport via diffusion (periplasm)
   Methanol [periplasm] <=> Methanol [cytosol]
   Genes: none (spontaneous)

51. Nickel transport out via antiport (periplasm)
   Nickel [cytosol] + H+ [periplasm] + Potassium [periplasm] => H+ [cytosol] + Potassium [cytosol] + Nickel [periplasm]

52. Nitrate transport via ABC system (periplasm), EC 3.6.3.26
   ATP [cytosol] + H2O [cytosol] + Nitrate [periplasm] => ADP [cytosol] + H+ [cytosol] + Nitrate [cytosol] + Phosphate [cytosol]
   Genes: WP_092850293.1 and WP_092850917.1

53. Phosphatidate transport via ABC system (n-C12:0, periplasm)
   ATP [cytosol] + H2O [cytosol] + 1,2-didodecanoyl-sn-glycerol 3-phosphate [cytosol] => ADP [cytosol] + H+ [cytosol] + Phosphate [cytosol] + 1,2-didodecanoyl-sn-glycerol 3-phosphate [periplasm]
   Genes: WP_092852834.1 or WP_092853457.1

54. Phosphatidate transport via ABC system (n-C14:0, periplasm)
   ATP [cytosol] + H2O [cytosol] + 1,2-ditetradecanoyl-sn-glycerol 3-phosphate [cytosol] => ADP [cytosol] + H+ [cytosol] + Phosphate [cytosol] + 1,2-ditetradecanoyl-sn-glycerol 3-phosphate [periplasm]
   Genes: WP_092852834.1 or WP_092853457.1

55. Phosphatidate transport via ABC system (n-C14:1, periplasm)
   ATP [cytosol] + H2O [cytosol] + 1,2-ditetradec-7-enoyl-sn-glycerol 3-phosphate [cytosol] => ADP [cytosol] + H+ [cytosol] + Phosphate [cytosol] + 1,2-ditetradec-7-enoyl-sn-glycerol 3-phosphate [periplasm]
   Genes: WP_092852834.1 or WP_092853457.1

56. Phosphatidate transport via ABC system (n-C16:0, periplasm)
   ATP [cytosol] + H2O [cytosol] + 1,2-dihexadecanoyl-sn-glycerol 3-phosphate [cytosol] => ADP [cytosol] + H+ [cytosol] + Phosphate [cytosol] + 1,2-dihexadecanoyl-sn-glycerol 3-phosphate [periplasm]
   Genes: WP_092852834.1 or WP_092853457.1

57. Phosphatidate transport via ABC system (n-C16:1, periplasm)
   ATP [cytosol] + H2O [cytosol] + 1,2-dihexadec-9-enoyl-sn-glycerol 3-phosphate [cytosol] => ADP [cytosol] + H+ [cytosol] + Phosphate [cytosol] + 1,2-dihexadec-9-enoyl-sn-glycerol 3-phosphate [periplasm]
   Genes: WP_092852834.1 or WP_092853457.1

58. Phosphatidate transport via ABC system (n-C18:0, periplasm)
   ATP [cytosol] + H2O [cytosol] + 1,2-dioctadecanoyl-sn-glycerol 3-phosphate [cytosol] => ADP [cytosol] + H+ [cytosol] + Phosphate [cytosol] + 1,2-dioctadecanoyl-sn-glycerol 3-phosphate [periplasm]
   Genes: WP_092852834.1 or WP_092853457.1

59. Phosphatidate transport via ABC system (n-C18:1, periplasm)
   ATP [cytosol] + H2O [cytosol] + 1,2-dioctadec-11-enoyl-sn-glycerol 3-phosphate [cytosol] => ADP [cytosol] + H+ [cytosol] + Phosphate [cytosol] + 1,2-dioctadec-11-enoyl-sn-glycerol 3-phosphate [periplasm]
   Genes: WP_092852834.1 or WP_092853457.1

60. Phenylacetic acid transport via sodium symport MSF
   Sodium [periplasm] + Phenylacetic acid [periplasm] <=> Sodium [cytosol] + Phenylacetic acid [cytosol]

61. Phosphatidylethanolamine transport via ABC system (n-C12:0, periplasm)
   ATP [cytosol] + H2O [cytosol] + Phosphatidylethanolamine (didodecanoyl, n-C12:0) [cytosol] => ADP [cytosol] + H+ [cytosol] + Phosphate [cytosol] + Phosphatidylethanolamine (didodecanoyl, n-C12:0) [periplasm]
   Genes: WP_092852330.1 or WP_092852834.1 or WP_092853457.1

62. Phosphatidylethanolamine transport via ABC system (n-C14:0, periplasm)
   ATP [cytosol] + H2O [cytosol] + Phosphatidylethanolamine (ditetradecanoyl, n-C14:0) [cytosol] => ADP [cytosol] + H+ [cytosol] + Phosphate [cytosol] + Phosphatidylethanolamine (ditetradecanoyl, n-C14:0) [periplasm]
   Genes: WP_092852834.1 or WP_092853457.1

63. Phosphatidylethanolamine transport via ABC system (n-C14:1, periplasm)
   ATP [cytosol] + H2O [cytosol] + Phosphatidylethanolamine (ditetradec-7-enoyl, n-C14:1) [cytosol] => ADP [cytosol] + H+ [cytosol] + Phosphate [cytosol] + Phosphatidylethanolamine (ditetradec-7-enoyl, n-C14:1) [periplasm]
   Genes: WP_092852834.1 or WP_092853457.1

64. Phosphatidylethanolamine transport via ABC system (n-C16:0, periplasm)
   ATP [cytosol] + H2O [cytosol] + Phosphatidylethanolamine (dihexadecanoyl, n-C16:0) [cytosol] => ADP [cytosol] + H+ [cytosol] + Phosphate [cytosol] + Phosphatidylethanolamine (dihexadecanoyl, n-C16:0) [periplasm]
   Genes: WP_092852330.1 or WP_092852834.1 or WP_092853457.1

65. Phosphatidylethanolamine transport via ABC system (n-C16:1, periplasm)
   ATP [cytosol] + H2O [cytosol] + Phosphatidylethanolamine (dihexadec-9enoyl, n-C16:1) [cytosol] => ADP [cytosol] + H+ [cytosol] + Phosphate [cytosol] + Phosphatidylethanolamine (dihexadec-9enoyl, n-C16:1) [periplasm]
   Genes: WP_092852330.1 or WP_092852834.1 or WP_092853457.1

66. Phosphatidylethanolamine transport via ABC system (n-C18:0, periplasm)
   ATP [cytosol] + H2O [cytosol] + Phosphatidylethanolamine (dioctadecanoyl, n-C18:0) [cytosol] => ADP [cytosol] + H+ [cytosol] + Phosphate [cytosol] + Phosphatidylethanolamine (dioctadecanoyl, n-C18:0) [periplasm]
   Genes: WP_092852330.1 or WP_092852834.1 or WP_092853457.1

67. Phosphatidylethanolamine transport via ABC system (n-C18:1, periplasm)
   ATP [cytosol] + H2O [cytosol] + Phosphatidylethanolamine (dioctadec-11-enoyl, n-C18:1) [cytosol] => ADP [cytosol] + H+ [cytosol] + Phosphate [cytosol] + Phosphatidylethanolamine (dioctadec-11-enoyl, n-C18:1) [periplasm]
   Genes: WP_092852330.1 or WP_092852834.1 or WP_092853457.1

68. Phosphatidylglycerol transport via ABC system (n-C12:0, periplasm)
   ATP [cytosol] + H2O [cytosol] + Phosphatidylglycerol (didodecanoyl, n-C12:0) [cytosol] => ADP [cytosol] + H+ [cytosol] + Phosphate [cytosol] + Phosphatidylglycerol (didodecanoyl, n-C12:0) [periplasm]
   Genes: WP_092852834.1 or WP_092853457.1

69. Phosphatidylglycerol transport via ABC system (n-C14:0, periplasm)
   ATP [cytosol] + H2O [cytosol] + Phosphatidylglycerol (ditetradecanoyl, n-C14:0) [cytosol] => ADP [cytosol] + H+ [cytosol] + Phosphate [cytosol] + Phosphatidylglycerol (ditetradecanoyl, n-C14:0) [periplasm]
   Genes: WP_092852834.1 or WP_092853457.1

70. Phosphatidylglycerol transport via ABC system (n-C14:1, periplasm)
   ATP [cytosol] + H2O [cytosol] + Phosphatidylglycerol (ditetradec-7-enoyl, n-C14:1) [cytosol] => ADP [cytosol] + H+ [cytosol] + Phosphate [cytosol] + Phosphatidylglycerol (ditetradec-7-enoyl, n-C14:1) [periplasm]
   Genes: WP_092852834.1 or WP_092853457.1

71. Phosphatidylglycerol transport via ABC system (n-C16:0, periplasm)
   ATP [cytosol] + H2O [cytosol] + Phosphatidylglycerol (dihexadecanoyl, n-C16:0) [cytosol] => ADP [cytosol] + H+ [cytosol] + Phosphate [cytosol] + Phosphatidylglycerol (dihexadecanoyl, n-C16:0) [periplasm]
   Genes: WP_092852834.1 or WP_092853457.1

72. Phosphatidylglycerol transport via ABC system (n-C16:1, periplasm)
   ATP [cytosol] + H2O [cytosol] + Phosphatidylglycerol (dihexadec-9-enoyl, n-C16:1) [cytosol] => ADP [cytosol] + H+ [cytosol] + Phosphate [cytosol] + Phosphatidylglycerol (dihexadec-9-enoyl, n-C16:1) [periplasm]
   Genes: WP_092852834.1 or WP_092853457.1

73. Phosphatidylglycerol transport via ABC system (n-C18:0, periplasm)
   ATP [cytosol] + H2O [cytosol] + Phosphatidylglycerol (dioctadecanoyl, n-C18:0) [cytosol] => ADP [cytosol] + H+ [cytosol] + Phosphate [cytosol] + Phosphatidylglycerol (dioctadecanoyl, n-C18:0) [periplasm]
   Genes: WP_092852834.1 or WP_092853457.1

74. Phosphatidylglycerol transport via ABC system (n-C18:1, periplasm)
   ATP [cytosol] + H2O [cytosol] + Phosphatidylglycerol (dioctadec-11-enoyl, n-C18:1) [cytosol] => ADP [cytosol] + H+ [cytosol] + Phosphate [cytosol] + Phosphatidylglycerol (dioctadec-11-enoyl, n-C18:1) [periplasm]
   Genes: WP_092852834.1 or WP_092853457.1

75. Phosphatidylglycerophosphate transport via ABC system (n-C14:0, periplasm)
   ATP [cytosol] + H2O [cytosol] + Phosphatidylglycerophosphate (ditetradecanoyl, n-C14:0) [cytosol] => ADP [cytosol] + H+ [cytosol] + Phosphate [cytosol] + Phosphatidylglycerophosphate (ditetradecanoyl, n-C14:0) [periplasm]
   Genes: WP_092852834.1 or WP_092853457.1

76. Phosphatidylglycerophosphate transport via ABC system (n-C16:1, periplasm)
   ATP [cytosol] + H2O [cytosol] + Phosphatidylglycerophosphate (dihexadec-9-enoyl, n-C16:1) [cytosol] => ADP [cytosol] + H+ [cytosol] + Phosphate [cytosol] + Phosphatidylglycerophosphate (dihexadec-9-enoyl, n-C16:1) [periplasm]
   Genes: WP_092852330.1 or WP_092852834.1 or WP_092853457.1

77. Phosphatidylglycerophosphate transport via ABC system (n-C18:0, periplasm)
   ATP [cytosol] + H2O [cytosol] + Phosphatidylglycerophosphate (dioctadecanoyl, n-C18:0) [cytosol] => ADP [cytosol] + H+ [cytosol] + Phosphate [cytosol] + Phosphatidylglycerophosphate (dioctadecanoyl, n-C18:0) [periplasm]
   Genes: WP_092852330.1 or WP_092852834.1 or WP_092853457.1

78. Phosphatidylglycerophosphate transport via ABC system (n-C18:1, periplasm)
   ATP [cytosol] + H2O [cytosol] + Phosphatidylglycerophosphate (dioctadec-11-enoyl, n-C18:1) [cytosol] => ADP [cytosol] + H+ [cytosol] + Phosphate [cytosol] + Phosphatidylglycerophosphate (dioctadec-11-enoyl, n-C18:1) [periplasm]
   Genes: WP_092852330.1 or WP_092852834.1 or WP_092853457.1

79. Inorganic diphosphatase (one proton translocation) (periplasm), EC 3.6.1.1
   H2O [cytosol] + Diphosphate [cytosol] => 2 Phosphate [cytosol] + H+ [periplasm]
   Genes: WP_092852661.1

80. H+/Propionate symporter (periplasm)
   H+ [periplasm] + Propionate (n-C3:0) [periplasm] => H+ [cytosol] + Propionate (n-C3:0) [cytosol]
   Genes: WP_092852340.1

81. Na+/Propionate symporter (periplasm)
   Sodium [periplasm] + Propionate (n-C3:0) [periplasm] => Sodium [cytosol] + Propionate (n-C3:0) [cytosol]
   Genes: WP_092852340.1

82. L-Prolinylglycine (Pro-Gly) transport via ABC system (periplasm)
   ATP [cytosol] + H2O [cytosol] + L-Prolinylglycine [periplasm] => ADP [cytosol] + H+ [cytosol] + Phosphate [cytosol] + L-Prolinylglycine [cytosol]

83. Pyruvate reversible transport via proton symport (periplasm)
   H+ [periplasm] + Pyruvate [periplasm] <=> H+ [cytosol] + Pyruvate [cytosol]
   Genes: WP_092852340.1

84. Pyruvate transport via sodium symport
   Sodium [periplasm] + Pyruvate [periplasm] => Sodium [cytosol] + Pyruvate [cytosol]
   Genes: WP_092852340.1

85. L-rhamnose transport via proton symport (periplasm)
   H+ [periplasm] + L-Rhamnose [periplasm] => H+ [cytosol] + L-Rhamnose [cytosol]
   Genes: WP_092852525.1

86. Salmochelin S4 transport via ABC system periplasm
   ATP [cytosol] + H2O [cytosol] + Salmochelin-S4 [cytosol] => ADP [cytosol] + H+ [cytosol] + Phosphate [cytosol] + Salmochelin-S4 [periplasm]
   Genes: WP_092851925.1

87. Toluene transport via diffusion
   Toluene [periplasm] <=> Toluene [cytosol]

88. L-valine reversible transport via proton symport (periplasm)
   H+ [periplasm] + L-Valine [periplasm] <=> H+ [cytosol] + L-Valine [cytosol]

89. D-xylose transport in via proton symport (periplasm)
   H+ [periplasm] + D-Xylose [periplasm] => H+ [cytosol] + D-Xylose [cytosol]
   Genes: WP_092851201.1 or WP_092851576.1

90. Arsenate reversible transport via symport (periplasm)
   H+ [periplasm] + Arsenate [periplasm] <=> Arsenate [cytosol] + H+ [cytosol]

91. Arsenate transporter via sodium antiport (periplasm)
   Arsenate [cytosol] + Sodium [periplasm] => Sodium [cytosol] + Arsenate [periplasm]
   Genes: WP_092852358.1

92. Indole transport via proton symport, irreversible (periplasm)
   H+ [cytosol] + Indole [cytosol] => H+ [periplasm] + Indole [periplasm]
   Genes: WP_092849702.1 or WP_092851149.1 or (WP_092849702.1 and WP_092849704.1) or (WP_092849704.1 and WP_092851149.1)

93. Indole transport via proton symport, reversible (periplasm)
   H+ [periplasm] + Indole [periplasm] <=> H+ [cytosol] + Indole [cytosol]

Subsystem: Transport, Inner Membrane